Glycine biosynthesis in Methanosarcina lacustris Z-7289

Class: Amino-acid biosynthesis. Proteins placed by automatic annotation (unreviewed entries).

Sub-pathway: glycine from L-serine
Step 1 of 1: glycine hydroxymethyltransferase (EC 2.1.2.1). Genes: glyA (MSLAZ_0749, A0A0E3WQQ1)
  (6R)-5,10-methylene-5,6,7,8-tetrahydrofolate + glycine + H2O = (6S)-5,6,7,8-tetrahydrofolate + L-serine [RHEA:15481]
